Organism: Mus musculus (translated from human by orthology)

Regulation collected from pathway and interaction resources:
E2f4 (Transcription factor E2F4) regulates transcription of [this gene product] [HTRIdb; PMID 17531812]
Foxp3 (Forkhead box protein P3) regulates transcription of [this gene product] [HTRIdb; PMID 20554955]
Binding partners, no direction known: Atp6v1g1 [HuRI, IntAct; PMID 21516116, 25416956, 30021884, 32296183]; Atp6v1g2 [HuRI, IntAct; PMID 32296183]

Target: Atp6v1e2
Identifier: Q9D593
Protein name: V-type proton ATPase subunit E 2